26,27-dehydrozymosterol metabolism

Organism: Zea mays Tzi8
Source: MaizeGDB_E2P2_Tzi8 E2P2 pathway table (computationally predicted pathway/genome database)

Identifier: PWY-6424
Synonyms: C24-alkyl sterol turnover
Pathway class: Sterol Biosynthesis
Evidence in the reference record: computational

Summary (from the reference record of this pathway):
Phytosterols are ancient molecules in plants; they are part of the cell membrane architectural components. The specific structural feature of phytosterols are the 24-alkyl group in the sterol side chain [PMID 11111078]. This has evolved into more complex forms from single cellular organisms to vascular plants. Fungi, algae and protozoa, synthesize 24β- methyl sterols or ergosterols, plants synthesize 24 α- ethyl sterols like sitosterols. Alkyl steroids have immense variation in the structures in nature and only small fractions of them have been identified [PMID 19818974]. The sterol methylations are catalyzed by (S)-adenosyl-L-methionine: Delta(24)-sterol methyl transferase (SMT). Animal systems do not have these enzymes. Several fungi and plant SMT's have been cloned and extensively characterized [PMID 9208946]. The transformation of olefins into structurally variable C-methylated products by SMT's are complex and under investigations for over 50 years. Although SMT's from lower organisms and plants appear to be distinct their mechanistic behavior and mode of sterol transformation appears to be similar [PMID 12946407]. In this pathway, the SMT isoforms SMT2-1 and SMT2-2 show differential expression in distinct developmental stages, such as flowering and seed development, where SMT2-2 levels during seed development are higher than SMT2-1 and SMT1. This indicates the genes of the SMT's have undergone divergent evolution. The authors of this study hypothesize that the primitive SMT gene to have been bifunctional and catalytically promiscuous [PMID 19818974].

Reactions in order:
1. S-adenosyl-L-methionine + 26,27-dehydrozymosterol => 24-alkyl sterol 1 + S-adenosyl-L-homocysteine (EC 2.1.1.43; RXN-11201)
   enzyme: [histone H3]-lysine(4) N-trimethyltransferase, encoded by Zm00042ab003250, Zm00042ab004700, Zm00042ab005860, Zm00042ab012830, Zm00042ab015250, Zm00042ab029830, Zm00042ab038100, Zm00042ab039420, Zm00042ab039490, Zm00042ab041890, Zm00042ab043570, Zm00042ab045220, Zm00042ab049670, Zm00042ab055440, Zm00042ab055450, Zm00042ab060400, Zm00042ab070930, Zm00042ab076270, Zm00042ab077590, Zm00042ab083920, Zm00042ab084160, Zm00042ab085060, Zm00042ab098100, Zm00042ab100130, Zm00042ab100470, Zm00042ab100830, Zm00042ab107360, Zm00042ab107870, Zm00042ab122800, Zm00042ab125040, Zm00042ab136940, Zm00042ab142120, Zm00042ab147090, Zm00042ab154910, Zm00042ab159910, Zm00042ab163190, Zm00042ab163580, Zm00042ab164610, Zm00042ab177680, Zm00042ab181560, Zm00042ab185070, Zm00042ab191790, Zm00042ab192490, Zm00042ab196120, Zm00042ab196130, Zm00042ab196350, Zm00042ab196630, Zm00042ab198260, Zm00042ab214580, Zm00042ab223200, Zm00042ab226120, Zm00042ab237470, Zm00042ab240080, Zm00042ab254240, Zm00042ab263090, Zm00042ab278150, Zm00042ab283970, Zm00042ab286560, Zm00042ab304720, Zm00042ab317280, Zm00042ab320390, Zm00042ab323260, Zm00042ab324240, Zm00042ab335290, Zm00042ab344960, Zm00042ab352370, Zm00042ab353980, Zm00042ab362440, Zm00042ab368710, Zm00042ab376170, Zm00042ab379250, Zm00042ab380650, Zm00042ab380660, Zm00042ab382960, Zm00042ab390410, Zm00042ab399890, Zm00042ab410000, Zm00042ab410840, Zm00042ab411310, Zm00042ab412560, Zm00042ab414050, Zm00042ab425030, Zm00042ab430330, Zm00042ab432890, Zm00042ab433640, Zm00042ab434590, Zm00042ab456820, Zm00042ab457240, Zm00042ab463750
2. S-adenosyl-L-methionine + 26,27-dehydrozymosterol + methanol + H+ => 24-alkyl sterol 2 + S-adenosyl-L-homocysteine + a methyl group (RXN-11202)
   no enzyme is linked to this step in the database
3. S-adenosyl-L-methionine + 26,27-dehydrozymosterol + methanol + H+ => 26-hydroxy-27-methyl-zymosterol + S-adenosyl-L-homocysteine + a methyl group (RXN-11203)
   no enzyme is linked to this step in the database

Genes (89): Zm00042ab003250, Zm00042ab004700, Zm00042ab005860, Zm00042ab012830, Zm00042ab015250, Zm00042ab029830, Zm00042ab038100, Zm00042ab039420, Zm00042ab039490, Zm00042ab041890, Zm00042ab043570, Zm00042ab045220, Zm00042ab049670, Zm00042ab055440, Zm00042ab055450, Zm00042ab060400, Zm00042ab070930, Zm00042ab076270, Zm00042ab077590, Zm00042ab083920, Zm00042ab084160, Zm00042ab085060, Zm00042ab098100, Zm00042ab100130, Zm00042ab100470, Zm00042ab100830, Zm00042ab107360, Zm00042ab107870, Zm00042ab122800, Zm00042ab125040, Zm00042ab136940, Zm00042ab142120, Zm00042ab147090, Zm00042ab154910, Zm00042ab159910, Zm00042ab163190, Zm00042ab163580, Zm00042ab164610, Zm00042ab177680, Zm00042ab181560, Zm00042ab185070, Zm00042ab191790, Zm00042ab192490, Zm00042ab196120, Zm00042ab196130, Zm00042ab196350, Zm00042ab196630, Zm00042ab198260, Zm00042ab214580, Zm00042ab223200, Zm00042ab226120, Zm00042ab237470, Zm00042ab240080, Zm00042ab254240, Zm00042ab263090, Zm00042ab278150, Zm00042ab283970, Zm00042ab286560, Zm00042ab304720, Zm00042ab317280, Zm00042ab320390, Zm00042ab323260, Zm00042ab324240, Zm00042ab335290, Zm00042ab344960, Zm00042ab352370, Zm00042ab353980, Zm00042ab362440, Zm00042ab368710, Zm00042ab376170, Zm00042ab379250, Zm00042ab380650, Zm00042ab380660, Zm00042ab382960, Zm00042ab390410, Zm00042ab399890, Zm00042ab410000, Zm00042ab410840, Zm00042ab411310, Zm00042ab412560, Zm00042ab414050, Zm00042ab425030, Zm00042ab430330, Zm00042ab432890, Zm00042ab433640, Zm00042ab434590, Zm00042ab456820, Zm00042ab457240, Zm00042ab463750
